MapMan bin: Carbohydrate metabolism > starch metabolism > degradation > phosphorylation > glucan, water dikinase (GWD)
Species: Marchantia polymorpha
Database: MapMan bin assignment (MapMan store resource 538)
Identifier: 3.2.3.1.1
Parent bin: Carbohydrate metabolism > starch metabolism > degradation > phosphorylation

Genes assigned to this bin (2):
- mapoly0046s0023
- mapoly0038s0029
